L-methionine biosynthesis via de novo pathway in Malikia granosa

Class: Amino-acid biosynthesis. Proteins placed by automatic annotation (unreviewed entries).

Sub-pathway: L-homoserine from L-aspartate
Step 1 of 3: aspartate kinase (EC 2.7.2.4). Genes: C6P64_03810 (A0A2S9K7L5)
  L-aspartate + ATP = 4-phospho-L-aspartate + ADP [RHEA:23776]
Step 2 of 3: aspartate-semialdehyde dehydrogenase (EC 1.2.1.11). Genes: asd (C6P64_04065, A0A2S9K7N1)
  L-aspartate 4-semialdehyde + phosphate + NADP(+) = 4-phospho-L-aspartate + NADPH + H(+) [RHEA:24284]

Sub-pathway: O-succinyl-L-homoserine from L-homoserine
Step 1 of 1: homoserine O-succinyltransferase (EC 2.3.1.46). Genes: metXS (C6P64_03295, A0A2S9K7H7)
  L-homoserine + succinyl-CoA = O-succinyl-L-homoserine + CoA [RHEA:22008]

Sub-pathway: L-homocysteine from O-succinyl-L-homoserine
Step 1 of 1. Genes: metZ (C6P64_04660, A0A2S9K844)
  O-succinyl-L-homoserine + hydrogen sulfide = L-homocysteine + succinate [RHEA:27826]

Sub-pathway: L-methionine from L-homocysteine (MetH route)
Step 1 of 1: methionine synthase (EC 2.1.1.13). Genes: C6P64_06350 (A0A2S9K6A3)
  (6S)-5-methyl-5,6,7,8-tetrahydrofolate + L-homocysteine = (6S)-5,6,7,8-tetrahydrofolate + L-methionine [RHEA:11172]

Not placed at a step:
Other members. Genes: C6P64_11170 (A0A2S9K3Q1)
